EMBL GEMs Thalassobaculum salexigens DSM 19539: Nitrogen metabolism
Organism: Thalassobaculum salexigens DSM 19539
8 reactions and 12 genes.
The model file names no subsystems; reactions are grouped by the subsystem or pathway that their identifiers have in BiGG, VMH, KEGG or MetaCyc, so a group may be only a fragment of its pathway.

- Allantoin + H2O → Allantoate + H+ in the cytosol. Allantoinase (EC 3.5.2.5), encoded by WP_028793299.1 or WP_028794144.1 or WP_028794431.1.
- 2-Oxoglutarate + L-Glutamine + 2 H+ + 2 Reduced ferredoxin → 2 L-Glutamate + 2 Oxidized ferredoxin in the cytosol. L-glutamate ferredoxin oxidoreductase (EC 1.4.7.1), encoded by WP_038015596.1.
- CO2 + 5,10-Methylenetetrahydrofolate + NADH + Ammonium → Glycine + NAD+ + 5,6,7,8-Tetrahydrofolate in the cytosol. GLYCL 2 (EC 2.1.2.10), encoded by WP_028794170.1 or WP_028795586.1 or WP_084618883.1.
- Ubiquinol-8 [cytosol] + Nitrate [periplasm] → Ubiquinone-8 [cytosol] + H2O [periplasm] + Nitrite [periplasm]. Nitrate reductase (Ubiquinol-8), encoded by WP_028795680.1 and WP_028795681.1 and WP_028795682.1.
- Menaquinol 8 [cytosol] + Nitrate [periplasm] → Menaquinone 8 [cytosol] + H2O [periplasm] + Nitrite [periplasm]. Nitrate reductase (Menaquinol-8) (periplasm) (EC 1.7.99.4), encoded by WP_028795680.1 and WP_028795681.1 and WP_028795682.1.
- NADH + 2 Nitric oxide + 2 O2 → H+ + NAD+ + 2 Nitrate in the cytosol. Nitric oxide dioxygenase (EC 1.14.12.17), encoded by WP_028792960.1.
- NADPH + 2 Nitric oxide + 2 O2 → H+ + NADP+ + 2 Nitrate in the cytosol. Nitric oxide dioxygenase (EC 1.14.12.17), encoded by WP_028792960.1.
- 2 H+ + H2O + (-)-Ureidoglycolate → CO2 + Glyoxylate + 2 Ammonium in the cytosol. Ureidoglycolate hydrolase (EC 3.5.3.19), encoded by WP_051244992.1.